Tricarboxylic acid cycle in Capsella rubella

Class: Carbohydrate metabolism. Proteins placed by automatic annotation (unreviewed entries).

Sub-pathway: succinate from succinyl-CoA (ligase route)
Step 1 of 1: succinate--CoA ligase (ADP-forming) (EC 6.2.1.5). Genes: CARUB_v10001317mg (R0FFG5), CARUB_v10013793mg (R0G545)
  succinate + ATP + CoA = succinyl-CoA + ADP + phosphate [RHEA:17661]

Sub-pathway: fumarate from succinate (eukaryal route)
Step 1 of 1: succinate dehydrogenase (EC 1.3.5.1). Genes: CARUB_v10027704mg (R0GCW0), CARUB_v10005447mg (R0GFS1), CARUB_v10026004mg (R0GL55), CARUB_v10017784mg (R0H5J6), CARUB_v10016059mg (R0HSF9)
  a quinone + succinate = fumarate + a quinol [RHEA:40523]
